A KEGG organism pathway
Organism: Microbacterium rhizosphaerae (Prokaryotes > Bacteria > Actinomycetota > Microbacterium)
Genes are placed on KEGG's reference pathway by orthology. The organism may not use every step.

## Genes
- SM116_10080: exonuclease domain-containing protein [K02342; EC 2.7.7.7]
- SM116_12130: exonuclease domain-containing protein [K02342; EC 2.7.7.7]
- dnaE (SM116_07900): DNA polymerase III subunit alpha [K02337; EC 2.7.7.7]
- SM116_14220: DNA polymerase III subunit gamma and tau [K02343; EC 2.7.7.7]
- SM116_14095: DNA polymerase III subunit delta' [K02341; EC 2.7.7.7]
- SM116_08895: DNA polymerase III subunit delta [K02340; EC 2.7.7.7]
- dnaN (SM116_01345): DNA polymerase III subunit beta [K02338; EC 2.7.7.7]
- dnaB (SM116_01540): replicative DNA helicase [K02314; EC 5.6.2.3]
- dnaG (SM116_09055): DNA primase [K02316; EC 2.7.7.101]
- SM116_01510: single-stranded DNA-binding protein [K03111]
- ssb (SM116_08130): single-stranded DNA-binding protein [K03111]
- SM116_08450: single-stranded DNA-binding protein [K03111]
- SM116_18380: single-stranded DNA-binding protein [K03111]
- SM116_17540: ribonuclease H [K03469; EC 3.1.26.4]
- SM116_10500: ribonuclease HII [K03470; EC 3.1.26.4]
- polA (SM116_09800): DNA polymerase I [K02335; EC 2.7.7.7]
- ligA (SM116_08030): NAD-dependent DNA ligase LigA [K01972; EC 6.5.1.2]

The pathway described above: DNA replication - Microbacterium rhizosphaerae
KEGG pathway mrg03030
Class: Genetic Information Processing > Replication and repair
